# Glyoxylate and dicarboxylate metabolism - Pseudoalteromonas phenolica
KEGG pathway pphe00630
Organism: Pseudoalteromonas phenolica (Prokaryotes > Bacteria > other Gammaproteobacteria > Pseudoalteromonas)
Genes are placed on KEGG's reference pathway by orthology. The organism may not use every step.
Class: Metabolism > Carbohydrate metabolism

Glyoxylate cycle (module M00012, complete in this genome)
(1) Acetyl-CoA + Oxaloacetate <=> Citrate. Citrate + CoA <=> Acetyl-CoA + H2O + Oxaloacetate (R00351, EC 2.3.3.1, 2.3.3.5). Catalysed by citrate synthase: PP2015_1763; 2-methylcitrate synthase: PP2015_3496.
(2) Citrate <=> cis-Aconitate. Citrate <=> cis-Aconitate + H2O (R01325, EC 4.2.1.3). Catalysed by aconitate hydratase 2 / 2-methylisocitrate dehydratase: PP2015_1706.
(3) cis-Aconitate <=> Isocitrate. Isocitrate <=> cis-Aconitate + H2O (R01900, EC 4.2.1.3). Catalysed by aconitate hydratase 2 / 2-methylisocitrate dehydratase: PP2015_1706.
(4) Isocitrate => Glyoxylate. Isocitrate <=> Succinate + Glyoxylate (R00479, EC 4.1.3.1). Catalysed by isocitrate/methylisocitrate lyase: PP2015_3397.
(5) Acetyl-CoA + Glyoxylate <=> (S)-Malate. (S)-Malate + CoA <=> Acetyl-CoA + H2O + Glyoxylate (R00472, EC 2.3.3.9). Catalysed by malate synthase: PP2015_3398.
(6) (S)-Malate <=> Oxaloacetate. (S)-Malate + NAD+ <=> Oxaloacetate + NADH + H+ (R00342, EC 1.1.1.37). Catalysed by malate dehydrogenase: PP2015_2765.

Further reactions
  Acetyl-CoA => Acetoacetyl-CoA. 2 Acetyl-CoA <=> CoA + Acetoacetyl-CoA (R00238, EC 2.3.1.9). Catalysed by acetyl-CoA C-acetyltransferase: PP2015_1689.
  Acetoacetyl-CoA => (R)-3-Hydroxybutanoyl-CoA. (R)-3-Hydroxybutanoyl-CoA + NADP+ <=> Acetoacetyl-CoA + NADPH + H+ (R01977, EC 1.1.1.36). Catalysed by acetoacetyl-CoA reductase: PP2015_2469.
  2-Phosphoglycolate => Glycolate. 2-Phosphoglycolate + H2O <=> Glycolate + Orthophosphate (R01334, EC 3.1.3.18). Catalysed by phosphoglycolate phosphatase: PP2015_1979, PP2015_2991.
  Hydrogen peroxide => Oxygen. 2 Hydrogen peroxide <=> Oxygen + 2 H2O (R00009, EC 1.11.1.6). Catalysed by catalase: PP2015_3672.
  Glycine => L-Serine. 5,10-Methylenetetrahydrofolate + Glycine + H2O <=> Tetrahydrofolate + L-Serine (R00945, EC 2.1.2.1). Catalysed by glycine hydroxymethyltransferase: PP2015_2687.
  Hydroxypyruvate => D-Glycerate. D-Glycerate + NAD+ <=> Hydroxypyruvate + NADH + H+ (R01388, EC 1.1.1.29, 1.1.1.81). Catalysed by glycerate dehydrogenase: PP2015_2426; glyoxylate/hydroxypyruvate reductase: PP2015_844.
  Hydroxypyruvate => D-Glycerate. D-Glycerate + NADP+ <=> Hydroxypyruvate + NADPH + H+ (R01392, EC 1.1.1.79, 1.1.1.81). Catalysed by glyoxylate/hydroxypyruvate reductase: PP2015_844.
  D-Glycerate => 3-Phospho-D-glycerate. ATP + D-Glycerate <=> ADP + 3-Phospho-D-glycerate (R01514, EC 2.7.1.31). Catalysed by D-glycerate 3-kinase: PP2015_1949.
  Glycine => Ammonia. Glycine + Tetrahydrofolate + NAD+ <=> 5,10-Methylenetetrahydrofolate + Ammonia + CO2 + NADH + H+ (R01221, EC 1.4.1.27). Catalysed by glycine cleavage system P protein (glycine dehydrogenase): PP2015_599; dihydrolipoyl dehydrogenase: PP2015_2473; glycine cleavage system T protein (aminomethyltransferase): PP2015_597; glycine cleavage system H protein: PP2015_598.
  Glycolate <=> Glyoxylate. Glycolate + NADP+ <=> Glyoxylate + NADPH + H+ (R00465, EC 1.1.1.79). Catalysed by glyoxylate/hydroxypyruvate reductase: PP2015_844.
  Glycolate <=> Glyoxylate. Glycolate + NAD+ <=> Glyoxylate + NADH + H+ (R00717, EC 1.1.1.29). Catalysed by glycerate dehydrogenase: PP2015_2426.
  L-Glutamate => L-Glutamine. ATP + L-Glutamate + Ammonia <=> ADP + Orthophosphate + L-Glutamine (R00253, EC 6.3.1.2). Catalysed by glutamine synthetase: PP2015_3066.
  Acetate => Acetyl-CoA. ATP + Acetate + CoA <=> AMP + Diphosphate + Acetyl-CoA (R00235, EC 6.2.1.1). Catalysed by acetyl-CoA synthetase: PP2015_530.
  4-Hydroxy-2-oxoglutarate <=> Pyruvate + Glyoxylate (R00470, EC 4.1.3.42). Catalysed by 2-dehydro-3-deoxyphosphogluconate aldolase / (4S)-4-hydroxy-2-oxoglutarate aldolase: PP2015_1276.
  N-Formylderivatives => Formate. 10-Formyltetrahydrofolate + H2O <=> Formate + Tetrahydrofolate (R00944, EC 3.5.1.10). Catalysed by formyltetrahydrofolate deformylase: PP2015_532.

Modules complete in this genome
  Glyoxylate cycle (M00012)
  Glycine cleavage system (M00621)
